Methionine and cysteine metabolism in Bacteroides uniformis ERR1022412
Subsystem of AGORA2 Bacteroides uniformis ERR1022412, a genome-scale metabolic model of Bacteroides uniformis ERR1022412, version 2.01. It holds 15 reactions and 17 genes.

reaction | equation | compartment | EC | gene rule | PMID
AHCYSNS_r: S-adenosylhomocysteine nucleosidase reversible | S-Adenosyl-L-homocysteine + H2O ⇌ Adenine + S-Ribosyl-L-homocysteine | cytosol | 3.2.2.9 | (ERR1022412.contigs.RAST.CDS.3545 or ERR1022412.contigs.RAST.CDS.1926) and (ERR1022412.contigs.RAST.CDS.3545 or ERR1022412.contigs.RAST.CDS.1926) | -
RHCCE: S-ribosylhomocysteine cleavage enzyme | S-Ribosyl-L-homocysteine → 4,5-dihydroxy-2,3-pentanedione + L-homocysteine | cytosol | 4.4.1.21 | ERR1022412.contigs.RAST.CDS.1927 | -
AHSERL3: O-Acetyl-L-homoserine acetate-lyase | O-Acetyl-L-homoserine + Reduced thioredoxin + thiosulfate(2-) ⇌ Acetate + H+ + L-homocysteine + Sulfite + Oxidized thioredoxin | cytosol | 2.5.1.49 | ERR1022412.contigs.RAST.CDS.3499 or ERR1022412.contigs.RAST.CDS.3634 | -
CYSS3r: cysteine synthase (Thiosulfate) | O-Acetyl-L-serine + Reduced thioredoxin + thiosulfate(2-) ⇌ Acetate + L-cysteine + H+ + Sulfite + Oxidized thioredoxin | cytosol | 2.5.1.47 | ERR1022412.contigs.RAST.CDS.1107 or ERR1022412.contigs.RAST.CDS.2971 | -
CYSDS: Cysteine Desulfhydrase | L-cysteine + H2O → Hydrogen sulfide + Ammonium + Pyruvate | cytosol | 4.4.1.1 | ERR1022412.contigs.RAST.CDS.2467 or ERR1022412.contigs.RAST.CDS.2632 | -
AHSERL2: O-acetylhomoserine (thiol)-lyase | O-Acetyl-L-homoserine + Hydrogen sulfide → Acetate + H+ + L-homocysteine | cytosol | 2.5.1.49 | ERR1022412.contigs.RAST.CDS.3499 or ERR1022412.contigs.RAST.CDS.3634 | -
METSr: 5-MethyltetrahydrofolateL-homocysteine S-methyltransferase | 5-Methyltetrahydrofolate + L-homocysteine ⇌ H+ + L-methionine + 5,6,7,8-Tetrahydrofolate | cytosol | 2.1.1.13 | ERR1022412.contigs.RAST.CDS.3367 or ERR1022412.contigs.RAST.CDS.4222 | -
METAT: Methionine Adenosyltransferase | ATP + H2O + L-methionine → S-Adenosyl-L-methionine + phosphate + Diphosphate | cytosol | 2.5.1.6 | ERR1022412.contigs.RAST.CDS.1091 | -
METSOXR1r: L-methionine-S-oxide reductase, reversible | L-Methionine Sulfoxide + Reduced thioredoxin ⇌ H2O + L-methionine + Oxidized thioredoxin | cytosol | 1.8.4.13, 1.8.4.14 | ERR1022412.contigs.RAST.CDS.2130 | -
CYSS: cysteine synthase | O-Acetyl-L-serine + Hydrogen sulfide → Acetate + L-cysteine + H+ | cytosol | 2.5.1.47 | ERR1022412.contigs.RAST.CDS.2971 or ERR1022412.contigs.RAST.CDS.1107 | -
SHSL2: O-succinylhomoserine lyase (H2S), irreversible | Hydrogen sulfide + O-Succinyl-L-homoserine → H+ + L-homocysteine + Succinate | cytosol | 4.2.99.9 | ERR1022412.contigs.RAST.CDS.3634 or ERR1022412.contigs.RAST.CDS.3499 | -
CYSTL: cystathionine b-lyase | L-cystathionine + H2O → L-homocysteine + Ammonium + Pyruvate | cytosol | 4.4.1.8 | ERR1022412.contigs.RAST.CDS.2632 or ERR1022412.contigs.RAST.CDS.2467 | -
HSST: homoserine O-succinyltransferase | L-homoserine + Succinyl-CoA → CoA + O-Succinyl-L-homoserine | cytosol | 2.3.1.46 | ERR1022412.contigs.RAST.CDS.3698 | -
SERATi: Serine acetyltransferase (EC 2.3.1.30) | Acetyl-CoA + L-serine → O-Acetyl-L-serine + CoA | cytosol | 2.3.1.30 | ERR1022412.contigs.RAST.CDS.2672 or ERR1022412.contigs.RAST.CDS.2970 | -
r0060: L-Serine Ammonia-Lyase Ec:4.3.1.17 | L-serine → Ammonium + Pyruvate | cytosol | 4.3.1.17 | ERR1022412.contigs.RAST.CDS.4296 and ERR1022412.contigs.RAST.CDS.4296 | -

Genes: ERR1022412.contigs.RAST.CDS.3545, ERR1022412.contigs.RAST.CDS.1926, ERR1022412.contigs.RAST.CDS.3499, ERR1022412.contigs.RAST.CDS.3634, ERR1022412.contigs.RAST.CDS.2467, ERR1022412.contigs.RAST.CDS.2632, ERR1022412.contigs.RAST.CDS.2971, ERR1022412.contigs.RAST.CDS.1107, ERR1022412.contigs.RAST.CDS.3698, ERR1022412.contigs.RAST.CDS.1091, ERR1022412.contigs.RAST.CDS.2130, ERR1022412.contigs.RAST.CDS.3367, ERR1022412.contigs.RAST.CDS.4222, ERR1022412.contigs.RAST.CDS.1927, ERR1022412.contigs.RAST.CDS.2672, ERR1022412.contigs.RAST.CDS.2970, ERR1022412.contigs.RAST.CDS.4296